(R)-pantothenate biosynthesis in Desulfamplus magnetovallimortis

Class: Cofactor biosynthesis. Proteins placed by automatic annotation (unreviewed entries).

Sub-pathway: (R)-pantoate from 3-methyl-2-oxobutanoate
Step 1 of 2: 3-methyl-2-oxobutanoate hydroxymethyltransferase (EC 2.1.2.11). Genes: panB (MTBBW1_400038, A0A1W1HGJ1), panB (MTBBW1_850001, A0A1W1HKN1)
  (6R)-5,10-methylene-5,6,7,8-tetrahydrofolate + 3-methyl-2-oxobutanoate + H2O = 2-dehydropantoate + (6S)-5,6,7,8-tetrahydrofolate [RHEA:11824]

Sub-pathway: (R)-pantothenate from (R)-pantoate and beta-alanine
Step 1 of 1: pantoate--beta-alanine ligase (AMP-forming) (EC 6.3.2.1). Genes: panC (MTBBW1_1310024, A0A1W1H7B8)
  (R)-pantoate + beta-alanine + ATP = (R)-pantothenate + AMP + diphosphate + H(+) [RHEA:10912]
